# Toluene degradation - Streptomyces gilvosporeus
KEGG pathway sgv00623
Organism: Streptomyces gilvosporeus (Prokaryotes > Bacteria > Actinomycetota > Streptomyces)
Projected from a reference pathway through KEGG orthologs, so not all of it need apply to this organism.
Class: Metabolism > Xenobiotics biodegradation and metabolism

## Reactions
- 3-Methyl-cis,cis-hexadienedioate => 4-Methylmuconolactone. 4-Methylmuconolactone <=> 3-Methyl-cis,cis-hexadienedioate (R05300, EC 5.5.1.1). Catalysed by muconate cycloisomerase: B1H19_35600.
- 3-Methyl-cis,cis-hexadienedioate <=> 3-Methylmuconolactone (R09229, EC 5.5.1.1). Catalysed by muconate cycloisomerase: B1H19_35600.
- 3-Chloro-2-methyldienelactone => 3-Chloro-2-methylmaleylacetate. 3-Chloro-2-methyldienelactone + H2O <=> 3-Chloro-2-methylmaleylacetate (R09220, EC 3.1.1.45). Catalysed by carboxymethylenebutenolidase: B1H19_13895, B1H19_36530.
- 2-Chloro-5-methyl-cis-dienelactone => 2-Chloro-5-methylmaleylacetate. 2-Chloro-5-methyl-cis-dienelactone + H2O <=> 2-Chloro-5-methylmaleylacetate (R09222, EC 3.1.1.45). Catalysed by carboxymethylenebutenolidase: B1H19_13895, B1H19_36530.
